Organism: Arabidopsis thaliana

Ligands in cell-cell communication lists:
1. ANN5 (Annexin D5): listed by PlantPhoneDB; from orthologs
2. ARF2-A (ADP-ribosylation factor 2-A): listed by PlantPhoneDB; from orthologs
3. ARFA1D: listed by PlantPhoneDB; from orthologs
4. AT1G13230: listed by PlantPhoneDB; from orthologs
5. AT1G23410: listed by PlantPhoneDB; from orthologs
6. AT2G36170: listed by PlantPhoneDB; from orthologs
7. ATGSTF13: listed by PlantPhoneDB; from orthologs
8. DRT100 (DNA damage-repair/toleration protein DRT100): listed by PlantPhoneDB; from orthologs
9. FLR1 (Leucine-rich repeat protein FLOR 1): listed by PlantPhoneDB; from orthologs
10. GP ALPHA 1: listed by PlantPhoneDB; from orthologs
11. GSTF10 (Glutathione S-transferase F10): listed by PlantPhoneDB; from orthologs
12. GSTF11 (Glutathione S-transferase F11): listed by PlantPhoneDB; from orthologs
13. GSTF12 (Glutathione S-transferase F12): listed by PlantPhoneDB; from orthologs
14. GSTF14 (Glutathione S-transferase F14): listed by PlantPhoneDB; from orthologs
15. GSTF2 (Glutathione S-transferase F2): listed by PlantPhoneDB; from orthologs
16. GSTF3 (Glutathione S-transferase F3): listed by PlantPhoneDB; from orthologs
17. GSTF4 (Glutathione S-transferase F4): listed by PlantPhoneDB; from orthologs
18. GSTF5 (Glutathione S-transferase F5): listed by PlantPhoneDB; from orthologs
19. GSTF6 (Glutathione S-transferase F6): listed by PlantPhoneDB; from orthologs
20. GSTF7 (Glutathione S-transferase F7): listed by PlantPhoneDB; from orthologs
21. GSTF8 (Glutathione S-transferase F8, chloroplastic): listed by PlantPhoneDB; from orthologs
22. GSTF9 (Glutathione S-transferase F9): listed by PlantPhoneDB; from orthologs
23. HSP81-2: listed by PlantPhoneDB; from orthologs
24. HSP81-3: listed by PlantPhoneDB; from orthologs
25. HSP90.1: listed by PlantPhoneDB; from orthologs
26. Hsp81.4: listed by PlantPhoneDB; from orthologs
27. PGIP1 (Polygalacturonase inhibitor 1): listed by PlantPhoneDB; from orthologs
28. PGIP2 (Polygalacturonase inhibitor 2): listed by PlantPhoneDB; from orthologs
29. RLP16 (Putative receptor-like protein 16): listed by PlantPhoneDB; from orthologs
30. RLP2 (Receptor-like protein 2): listed by PlantPhoneDB; from orthologs
31. RLP29 (Receptor like protein 29): listed by PlantPhoneDB; from orthologs
32. RLP3 (Receptor-like protein 3): listed by PlantPhoneDB; from orthologs
33. RLP36 (Receptor-like protein 36): listed by PlantPhoneDB; from orthologs
34. RLP43 (Receptor-like protein 43): listed by PlantPhoneDB; from orthologs
35. SHD: listed by PlantPhoneDB; from orthologs
36. TMM (Protein TOO MANY MOUTHS): listed by PlantPhoneDB; from orthologs
37. UBQ1: listed by PlantPhoneDB; from orthologs
38. UBQ10 (Polyubiquitin 10): listed by PlantPhoneDB; from orthologs
39. UBQ11 (Polyubiquitin 11): listed by PlantPhoneDB; from orthologs
40. UBQ14 (Polyubiquitin 14): listed by PlantPhoneDB; from orthologs
41. UBQ3 (Polyubiquitin 3): listed by PlantPhoneDB; from orthologs
42. UBQ5: listed by PlantPhoneDB; from orthologs
43. UBQ6: listed by PlantPhoneDB; from orthologs
44. UBQ9 (Polyubiquitin 9): listed by PlantPhoneDB; from orthologs

Receptor: WAKL10
Protein name: Wall-associated receptor kinase-like 10